L-proline biosynthesis in Cronobacter sakazakii ATCC BAA-894

Class: Amino-acid biosynthesis. Proteins placed by automatic annotation (unreviewed entries).

Sub-pathway: L-proline from L-glutamate 5-semialdehyde
Step 1 of 1: pyrroline-5-carboxylate reductase (EC 1.5.1.2). Genes: proC (ESA_02919, A7MLW2)
  L-proline + NADP(+) = (S)-1-pyrroline-5-carboxylate + NADPH + 2 H(+) [RHEA:14109]
  L-proline + NAD(+) = (S)-1-pyrroline-5-carboxylate + NADH + 2 H(+) [RHEA:14105]
